Organism: Rhodobacter capsulatus SB 1003. Proteins placed by automatic annotation (unreviewed entries).

Sub-pathway: L-threonine from L-aspartate
Step 1 of 5: aspartate kinase (EC 2.7.2.4). Genes: lysC (RCAP_rcc00421, D5AMP7)
  L-aspartate + ATP = 4-phospho-L-aspartate + ADP [RHEA:23776]
Step 2 of 5: aspartate-semialdehyde dehydrogenase (EC 1.2.1.11). Genes: asd (RCAP_rcc02711, D5ANF1)
  L-aspartate 4-semialdehyde + phosphate + NADP(+) = 4-phospho-L-aspartate + NADPH + H(+) [RHEA:24284]
Step 5 of 5: threonine synthase (EC 4.2.3.1). Genes: thrC (RCAP_rcc03096, D5AQN1)
  O-phospho-L-homoserine + H2O = L-threonine + phosphate [RHEA:10840]

Not placed at a step:
Other members. Genes: hom (RCAP_rcc03061, D5AQJ6)

Pathway: L-threonine biosynthesis (amino-acid biosynthesis) in Rhodobacter capsulatus SB 1003.
